# Carbohydrate metabolism

Organism: Selaginella moellendorffii
Source: MapMan bin assignment (PLAZA 5.0)

Carbohydrate metabolism > sucrose metabolism (38):
SMO367G0204 SMO200G0132 SMO270G0063 SMO174G0065 SMO164G0016 SMO358G0524 SMO340G0102 SMO358G0503 SMO244G0010 SMO367G0356 SMO117G0305 SMO119G0314 SMO351G0087 SMO367G1019 SMO201G0178 SMO197G0094 SMO209G0002 SMO145G0082 SMO141G0303 SMO203G0230 SMO174G0147 SMO364G0872 SMO141G0144 SMO146G0203 SMO307G0055
SMO134G0116 SMO147G0324 SMO142G0041 SMO024G0002 SMO117G0074 SMO356G0286 SMO119G0154 SMO134G0275 SMO141G0139 SMO165G0031 SMO115G0343 SMO230G0110 SMO348G0100

Carbohydrate metabolism > gluconeogenesis (6):
- SMO145G0082
- SMO147G0180
- SMO197G0094
- SMO351G0542
- SMO356G0196
- SMO364G0872

Carbohydrate metabolism > fermentation (6):
SMO358G0172 SMO356G0074 SMO116G0389 SMO115G0206 SMO307G0016 SMO367G0822

Carbohydrate metabolism > plastidial glycolysis (10):
SMO116G0304, SMO118G0481, SMO119G0275, SMO119G0437, SMO133G0024, SMO137G0162, SMO137G0225, SMO228G0071, SMO304G0115, SMO351G0251

Carbohydrate metabolism > nucleotide sugar biosynthesis (31):
- SMO119G0180
- SMO351G0243
- SMO347G0258
- SMO301G0028
- SMO119G0046
- SMO118G0188
- SMO367G0798
- SMO137G0138
- SMO147G0420
- SMO145G0043
- SMO146G0088
- SMO358G0688
- SMO174G0171
- SMO200G0189
- SMO334G0132
- SMO143G0026
- SMO347G0343
- SMO146G0086
- SMO351G0079
- SMO356G0589
- SMO364G0918
- SMO367G0490
- SMO144G0039
- SMO367G0223
- SMO364G0071
- SMO356G0298
- SMO174G0228
- SMO358G0402
- SMO143G0303
- SMO364G0486
- SMO351G0030

Carbohydrate metabolism > starch metabolism (45):
SMO012G0009 SMO358G0424 SMO367G0192 SMO143G0142 SMO228G0107 SMO169G0316 SMO119G0254 SMO119G0515 SMO353G0350 SMO146G0043 SMO228G0205 SMO137G0164 SMO171G0036 SMO329G0062 SMO115G0176 SMO021G0001 SMO234G0040 SMO145G0078 SMO144G0188 SMO239G0166 SMO118G0262 SMO069G0004 SMO203G0025 SMO117G0255 SMO367G0997
SMO164G0070 SMO327G0045 SMO239G0003 SMO052G0001 SMO139G0111 SMO012G0030 SMO367G1299 SMO356G0067 SMO197G0061 SMO118G0252 SMO134G0020 SMO361G0115 SMO364G0408 SMO197G0007 SMO367G1102 SMO364G0199 SMO356G0737 SMO347G0598 SMO361G0191 SMO361G0691

Carbohydrate metabolism > trehalose metabolism (8):
- SMO115G0213
- SMO119G0122
- SMO165G0094
- SMO165G0115
- SMO172G0047
- SMO174G0144
- SMO272G0034
- SMO348G0092

Carbohydrate metabolism > oligosaccharide metabolism (2):
- SMO200G0245
- SMO353G0299

Carbohydrate metabolism > sorbitol metabolism (2):
SMO117G0129, SMO298G0033

Carbohydrate metabolism > mannose metabolism (4):
- SMO339G0074
- SMO144G0140
- SMO119G0255
- SMO117G0129

Carbohydrate metabolism > galactose metabolism (1):
- SMO340G0013

Carbohydrate metabolism > ribose metabolism (3):
- SMO111G0185
- SMO119G0495
- SMO163G0088

Carbohydrate metabolism > oxidative pentose phosphate pathway (15):
- SMO141G0107
- SMO146G0330
- SMO147G0239
- SMO169G0107
- SMO202G0017
- SMO259G0042
- SMO270G0088
- SMO270G0103
- SMO271G0021
- SMO306G0037
- SMO347G0155
- SMO356G0538
- SMO358G0518
- SMO367G0722
- SMO367G1271

Identifier: 3
Child terms with annotated genes: Carbohydrate metabolism > sucrose metabolism (38); Carbohydrate metabolism > gluconeogenesis (6); Carbohydrate metabolism > fermentation (6); Carbohydrate metabolism > plastidial glycolysis (10); Carbohydrate metabolism > nucleotide sugar biosynthesis (31); Carbohydrate metabolism > starch metabolism (45); Carbohydrate metabolism > trehalose metabolism (8); Carbohydrate metabolism > oligosaccharide metabolism (2); Carbohydrate metabolism > sorbitol metabolism (2); Carbohydrate metabolism > mannose metabolism (4); Carbohydrate metabolism > galactose metabolism (1); Carbohydrate metabolism > ribose metabolism (3); Carbohydrate metabolism > oxidative pentose phosphate pathway (15)
